DNA replication in Herbidospora solisilvae

Class: Genetic information processing. Proteins placed by automatic annotation (unreviewed entries).

Member: ribonucleoside-diphosphate reductase (EC 1.17.4.1). Genes: GT755_10065 (A0A7C9J7W7), GT755_10070 (A0A7C9N0A7)
  a 2'-deoxyribonucleoside 5'-diphosphate + [thioredoxin]-disulfide + H2O = a ribonucleoside 5'-diphosphate + [thioredoxin]-dithiol [RHEA:23252]
